MapMan bin: Lipid metabolism > glycerolipid biosynthesis > phosphatidylethanolamine > CDP-ethanolamine pathway > aminoalcohol phosphotransferase
Species: Brassica napus
Database: MapMan bin assignment (PLAZA 5.0)
Identifier: 5.2.4.1.4
Parent bin: Lipid metabolism > glycerolipid biosynthesis > phosphatidylethanolamine > CDP-ethanolamine pathway

Genes assigned to this bin (8):
A02p33890, A06p09620, A06p42730, A09p62930, C02p52160, C05p11330, C07p34400, C08p46370
